RNA processing > pre-mRNA splicing > U2-type-intron-specific major spliceosome > U2 small nuclear ribonucleoprotein particle (snRNP) > splicing factor 3B complex > component SF3B1
Carpinus fangiana, MapMan bin assignment (PLAZA 5.0)

Identifier: 16.2.1.2.4.1
Parent bin: RNA processing > pre-mRNA splicing > U2-type-intron-specific major spliceosome > U2 small nuclear ribonucleoprotein particle (snRNP) > splicing factor 3B complex

Genes assigned to this bin (1):
- Cfa022297
